L-isoleucine biosynthesis in Rhodococcus wratislaviensis NBRC 100605

Class: Amino-acid biosynthesis. Proteins placed by automatic annotation (unreviewed entries).

Sub-pathway: 2-oxobutanoate from L-threonine
Step 1 of 1: threonine ammonia-lyase (EC 4.3.1.19). Genes: ilvA (RW1_003_01980, X0PJX6)
  L-threonine = 2-oxobutanoate + NH4(+) [RHEA:22108]

Sub-pathway: L-isoleucine from 2-oxobutanoate
Step 1 of 4: acetolactate synthase (EC 2.2.1.6). Genes: xsc (RW1_013_01570, X0PPA7), xsc (RW1_035_00270, X0PUL9), gcl (RW1_001_02230, X0PVQ1), RW1_041_00190 (X0PW13), RW1_044_00110 (X0PWJ0), RW1_002_00830 (X0PXR7), RW1_007_01920 (X0PYN6), RW1_093_02580 (X0Q184), RW1_094_02540 (X0Q299), ilvN (RW1_097_01940, X0Q4K6), ilvB (RW1_097_01930, X0Q4T6), RW1_039_00460 (X0Q8P1), iolD (RW1_075_00070, X0QCI2), ilvB (RW1_067_00250, X0QDY0), RW1_093_02660 (X0QFU9), RW1_006_00990 (X0QX72), mdlC (RW1_036_00250, X0R7S7), RW1_043_00400 (X0R9D9), RW1_095_03250 (X0RHY7)
  2 pyruvate + H(+) = (2S)-2-acetolactate + CO2 [RHEA:25249]
Step 2 of 4: ketol-acid reductoisomerase (NADP(+)) (EC 1.1.1.86); ketol-acid reductoisomerase [NAD(P)(+)] (EC 1.1.1.383). Genes: ilvC (RW1_097_01950, X0RJN1)
  (2R)-2,3-dihydroxy-3-methylbutanoate + NADP(+) = (2S)-2-acetolactate + NADPH + H(+) [RHEA:22068]
  (2R,3R)-2,3-dihydroxy-3-methylpentanoate + NADP(+) = (S)-2-ethyl-2-hydroxy-3-oxobutanoate + NADPH + H(+) [RHEA:13493]
Step 3 of 4: dihydroxy-acid dehydratase (EC 4.2.1.9). Genes: ilvD (RW1_097_01910, X0QKE1)
  (2R)-2,3-dihydroxy-3-methylbutanoate = 3-methyl-2-oxobutanoate + H2O [RHEA:24809]
  (2R,3R)-2,3-dihydroxy-3-methylpentanoate = (S)-3-methyl-2-oxopentanoate + H2O [RHEA:27694]
Step 3 of 4: dihydroxy-acid dehydratase (EC 4.2.1.9). Genes: ilvD (RW1_027_00140, X0R4L9)
  (2R,3R)-2,3-dihydroxy-3-methylpentanoate = (S)-3-methyl-2-oxopentanoate + H2O [RHEA:27694]
  (2R)-2,3-dihydroxy-3-methylbutanoate = 3-methyl-2-oxobutanoate + H2O [RHEA:24809]
Step 4 of 4: branched-chain-amino-acid transaminase (EC 2.6.1.42). Genes: ilvE (RW1_003_01150, X0PWD2)
  L-isoleucine + 2-oxoglutarate = (S)-3-methyl-2-oxopentanoate + L-glutamate [RHEA:24801]
  L-valine + 2-oxoglutarate = 3-methyl-2-oxobutanoate + L-glutamate [RHEA:24813]
  L-leucine + 2-oxoglutarate = 4-methyl-2-oxopentanoate + L-glutamate [RHEA:18321]
Step 4 of 4: branched-chain-amino-acid transaminase (EC 2.6.1.42). Genes: ilvE (RW1_012_00330, X0R009)
  L-valine + 2-oxoglutarate = 3-methyl-2-oxobutanoate + L-glutamate [RHEA:24813]
  L-leucine + 2-oxoglutarate = 4-methyl-2-oxopentanoate + L-glutamate [RHEA:18321]
  L-isoleucine + 2-oxoglutarate = (S)-3-methyl-2-oxopentanoate + L-glutamate [RHEA:24801]

Not placed at a step:
Other members. Genes: RW1_030_00610 (X0PTB8), RW1_030_00620 (X0R5T3)
